One subsystem of EMBL GEMs Paenibacillus odorifer DSM 15391, a genome-scale metabolic model of Paenibacillus odorifer DSM 15391: 108 reactions and 17 genes.
The model file names no subsystems; reactions are grouped by the subsystem or pathway that their identifiers have in BiGG, VMH, KEGG or MetaCyc, so a group may be only a fragment of its pathway.

1. 2-acyl-glycerophospho-glycerol acyltransferase (n-C12:0)
   2-Acyl-sn-glycero-3-phosphoglycerol (n-C12:0) + ATP + Dodecanoate (n-C12:0) -> AMP + Phosphatidylglycerol (didodecanoyl, n-C12:0) + Diphosphate  (cytosol)
   Genes: PODO_RS02895

2. 2-acyl-glycerophospho-glycerol acyltransferase (n-C14:0)
   2-Acyl-sn-glycero-3-phosphoglycerol (n-C14:0) + ATP + Tetradecanoate (n-C14:0) -> AMP + Phosphatidylglycerol (ditetradecanoyl, n-C14:0) + Diphosphate  (cytosol)
   Genes: PODO_RS02895

3. 2-acyl-glycerophospho-glycerol acyltransferase (n-C14:1)
   2-Acyl-sn-glycero-3-phosphoglycerol (n-C14:1) + ATP + Tetradecenoate (n-C14:1) -> AMP + Phosphatidylglycerol (ditetradec-7-enoyl, n-C14:1) + Diphosphate  (cytosol)
   Genes: PODO_RS02895

4. 2-acyl-glycerophospho-glycerol acyltransferase (n-C16:0)
   2-Acyl-sn-glycero-3-phosphoglycerol (n-C16:0) + ATP + Hexadecanoate (n-C16:0) -> AMP + Phosphatidylglycerol (dihexadecanoyl, n-C16:0) + Diphosphate  (cytosol)
   Genes: PODO_RS02895

5. 2-acyl-glycerophospho-glycerol acyltransferase (n-C16:1)
   2-Acyl-sn-glycero-3-phosphoglycerol (n-C16:1) + ATP + Hexadecenoate (n-C16:1) -> AMP + Phosphatidylglycerol (dihexadec-9-enoyl, n-C16:1) + Diphosphate  (cytosol)
   Genes: PODO_RS02895

6. 2-acyl-glycerophospho-glycerol acyltransferase (n-C18:1)
   2-Acyl-sn-glycero-3-phosphoglycerol (n-C18:1) + ATP + Octadecenoate (n-C18:1) -> AMP + Phosphatidylglycerol (dioctadec-11-enoyl, n-C18:1) + Diphosphate  (cytosol)
   Genes: PODO_RS02895

7. Acyl-(acyl carrier protein):phosphate acyltransferase (C12:0)
   Dodecanoyl-ACP (n-C12:0ACP) + H+ + Phosphate -> Acyl carrier protein + Dodecanoly-phosphate (n-C12:0)  (cytosol)
   Genes: plsX

8. Acyl-phosphate:glycerol-3-phosphate acyltransferase (C12:0)
   Dodecanoly-phosphate (n-C12:0) + Glycerol 3-phosphate -> 1-dodecanoyl-sn-glycerol 3-phosphate + H+ + Phosphate  (cytosol)
   Genes: plsY

9. 1-tetradecanoyl-sn-glycerol 3-phosphate O-acyltransferase (n-C12:0), EC 2.3.1.51
   1-dodecanoyl-sn-glycerol 3-phosphate + Dodecanoyl-ACP (n-C12:0ACP) -> Acyl carrier protein + 1,2-didodecanoyl-sn-glycerol 3-phosphate  (cytosol)

10. CDP-diacylglycerol synthetase (n-C12:0), EC 2.7.7.41
   CTP + H+ + 1,2-didodecanoyl-sn-glycerol 3-phosphate -> CDP-1,2-didodecanoylglycerol + Diphosphate  (cytosol)
   Genes: PODO_RS29100 or PODO_RS17780

11. Phosphatidylserine syntase (n-C12:0), EC 2.7.8.8
   CDP-1,2-didodecanoylglycerol + L-Serine -> CMP + H+ + Phosphatidylserine (didodecanoyl, n-C12:0)  (cytosol)
   Genes: pssA

12. Phosphatidylserine decarboxylase (n-C12:0), EC 4.1.1.65
   H+ + Phosphatidylserine (didodecanoyl, n-C12:0) -> CO2 + Phosphatidylethanolamine (didodecanoyl, n-C12:0)  (cytosol)

13. Phosphatidate phosphatase (n-C12:0)
   H2O + 1,2-didodecanoyl-sn-glycerol 3-phosphate -> 1,2-Diacyl-sn-glycerol (didodecanoyl, n-C12:0) + Phosphate  (cytosol)

14. Diacylglycerol kinase (n-C12:0)
   1,2-Diacyl-sn-glycerol (didodecanoyl, n-C12:0) + ATP -> ADP + H+ + 1,2-didodecanoyl-sn-glycerol 3-phosphate  (cytosol)
   Genes: PODO_RS03365 or PODO_RS22910

15. Acyl-(acyl carrier protein):phosphate acyltransferase (C14:0)
   H+ + Myristoyl-ACP (n-C14:0ACP) + Phosphate -> Acyl carrier protein + Tetradecanoyl-phosphate (n-C14:0)  (cytosol)
   Genes: plsX

16. Acyl-phosphate:glycerol-3-phosphate acyltransferase (C14:0)
   Glycerol 3-phosphate + Tetradecanoyl-phosphate (n-C14:0) -> 1-tetradecanoyl-sn-glycerol 3-phosphate + H+ + Phosphate  (cytosol)
   Genes: plsY

17. 1-tetradecanoyl-sn-glycerol 3-phosphate O-acyltransferase (n-C14:0), EC 2.3.1.51
   1-tetradecanoyl-sn-glycerol 3-phosphate + Myristoyl-ACP (n-C14:0ACP) -> Acyl carrier protein + 1,2-ditetradecanoyl-sn-glycerol 3-phosphate  (cytosol)

18. CDP-diacylglycerol synthetase (n-C14:0), EC 2.7.7.41
   CTP + H+ + 1,2-ditetradecanoyl-sn-glycerol 3-phosphate -> CDP-1,2-ditetradecanoylglycerol + Diphosphate  (cytosol)
   Genes: PODO_RS29100 or PODO_RS17780

19. Phosphatidylserine syntase (n-C14:0)
   CDP-1,2-ditetradecanoylglycerol + L-Serine -> CMP + H+ + Phosphatidylserine (ditetradecanoyl, n-C14:0)  (cytosol)
   Genes: pssA

20. Phosphatidylserine decarboxylase (n-C14:0)
   H+ + Phosphatidylserine (ditetradecanoyl, n-C14:0) -> CO2 + Phosphatidylethanolamine (ditetradecanoyl, n-C14:0)  (cytosol)

21. Phosphatidate phosphatase (n-C14:0)
   H2O + 1,2-ditetradecanoyl-sn-glycerol 3-phosphate -> 1,2-Diacyl-sn-glycerol (ditetradecanoyl, n-C14:0) + Phosphate  (cytosol)

22. Diacylglycerol kinase (n-C14:0)
   1,2-Diacyl-sn-glycerol (ditetradecanoyl, n-C14:0) + ATP -> ADP + H+ + 1,2-ditetradecanoyl-sn-glycerol 3-phosphate  (cytosol)
   Genes: PODO_RS03365 or PODO_RS22910

23. Acyl-(acyl carrier protein):phosphate acyltransferase (C14:1)
   H+ + Phosphate + Cis-tetradec-7-enoyl-[acyl-carrier protein] (n-C14:1) -> Acyl carrier protein + Tetradecanoyl-phosphate (n-C14:1)  (cytosol)
   Genes: plsX

24. Acyl-phosphate:glycerol-3-phosphate acyltransferase (C14:1)
   Glycerol 3-phosphate + Tetradecanoyl-phosphate (n-C14:1) -> 1-tetradec-7-enoyl-sn-glycerol 3-phosphate + H+ + Phosphate  (cytosol)
   Genes: plsY

25. 1-tetradec-7-enoyl-sn-glycerol 3-phosphate O-acyltransferase (n-C14:1), EC 2.3.1.51
   1-tetradec-7-enoyl-sn-glycerol 3-phosphate + Cis-tetradec-7-enoyl-[acyl-carrier protein] (n-C14:1) -> Acyl carrier protein + 1,2-ditetradec-7-enoyl-sn-glycerol 3-phosphate  (cytosol)

26. CDP-diacylglycerol synthetase (n-C14:1), EC 2.7.7.41
   CTP + H+ + 1,2-ditetradec-7-enoyl-sn-glycerol 3-phosphate -> CDP-1,2-ditetradec-7-enoylglycerol + Diphosphate  (cytosol)
   Genes: PODO_RS29100

27. Phosphatidylglycerol synthase (n-C14:1)
   CDP-1,2-ditetradec-7-enoylglycerol + Glycerol 3-phosphate -> CMP + H+ + Phosphatidylglycerophosphate (ditetradec-7-enoyl, n-C14:1)  (cytosol)

28. Phosphatidylserine syntase (n-C14:1)
   CDP-1,2-ditetradec-7-enoylglycerol + L-Serine -> CMP + H+ + Phosphatidylserine (ditetradec-7-enoyl, n-C14:1)  (cytosol)
   Genes: pssA

29. Phosphatidylserine decarboxylase (n-C14:1)
   H+ + Phosphatidylserine (ditetradec-7-enoyl, n-C14:1) -> CO2 + Phosphatidylethanolamine (ditetradec-7-enoyl, n-C14:1)  (cytosol)

30. Acyl-(acyl carrier protein):phosphate acyltransferase (C16:0)
   H+ + Palmitoyl-ACP (n-C16:0ACP) + Phosphate -> Acyl carrier protein + Hexadecanoyl-phosphate (n-C16:0)  (cytosol)
   Genes: plsX

31. Acyl-phosphate:glycerol-3-phosphate acyltransferase (C16:0)
   Glycerol 3-phosphate + Hexadecanoyl-phosphate (n-C16:0) -> 1-hexadecanoyl-sn-glycerol 3-phosphate + H+ + Phosphate  (cytosol)
   Genes: plsY

32. 1-hexadecanoyl-sn-glycerol 3-phosphate O-acyltransferase (n-C16:0), EC 2.3.1.51
   1-hexadecanoyl-sn-glycerol 3-phosphate + Palmitoyl-ACP (n-C16:0ACP) -> Acyl carrier protein + 1,2-dihexadecanoyl-sn-glycerol 3-phosphate  (cytosol)
   Genes: PODO_RS20190

33. CDP-diacylglycerol synthetase (n-C16:0), EC 2.7.7.41
   CTP + H+ + 1,2-dihexadecanoyl-sn-glycerol 3-phosphate -> CDP-1,2-dihexadecanoylglycerol + Diphosphate  (cytosol)
   Genes: PODO_RS29100 or PODO_RS17780

34. Phosphatidylserine syntase (n-C16:0), EC 2.7.8.8
   CDP-1,2-dihexadecanoylglycerol + L-Serine -> CMP + H+ + Phosphatidylserine (dihexadecanoyl, n-C16:0)  (cytosol)
   Genes: pssA

35. Phosphatidylserine decarboxylase (n-C16:0), EC 4.1.1.65
   H+ + Phosphatidylserine (dihexadecanoyl, n-C16:0) -> CO2 + Phosphatidylethanolamine (dihexadecanoyl, n-C16:0)  (cytosol)

36. Phosphatidate phosphatase (n-C16:0), EC 3.1.3.4
   H2O + 1,2-dihexadecanoyl-sn-glycerol 3-phosphate -> 1,2-Diacyl-sn-glycerol (dihexadecanoyl, n-C16:0) + Phosphate  (cytosol)

37. Diacylglycerol kinase (n-C16:0), EC 2.7.1.107
   1,2-Diacyl-sn-glycerol (dihexadecanoyl, n-C16:0) + ATP -> ADP + H+ + 1,2-dihexadecanoyl-sn-glycerol 3-phosphate  (cytosol)
   Genes: PODO_RS03365 or PODO_RS22910

38. Acyl-(acyl carrier protein):phosphate acyltransferase (C16:1)
   H+ + Cis-hexadec-9-enoyl-[acyl-carrier protein] (n-C16:1) + Phosphate -> Acyl carrier protein + Hexadecanoyl-phosphate (n-C16:1)  (cytosol)
   Genes: plsX

39. Acyl-phosphate:glycerol-3-phosphate acyltransferase (C16:1)
   Glycerol 3-phosphate + Hexadecanoyl-phosphate (n-C16:1) -> 1-hexadec-9-enoyl-sn-glycerol 3-phosphate + H+ + Phosphate  (cytosol)
   Genes: plsY

40. 1-hexadec-7-enoyl-sn-glycerol 3-phosphate O-acyltransferase (n-C16:1), EC 2.3.1.51
   1-hexadec-9-enoyl-sn-glycerol 3-phosphate + Cis-hexadec-9-enoyl-[acyl-carrier protein] (n-C16:1) -> Acyl carrier protein + 1,2-dihexadec-9-enoyl-sn-glycerol 3-phosphate  (cytosol)
   Genes: PODO_RS20190

41. CDP-diacylglycerol synthetase (n-C16:1), EC 2.7.7.41
   CTP + H+ + 1,2-dihexadec-9-enoyl-sn-glycerol 3-phosphate -> CDP-1,2-dihexadec-9-enoylglycerol + Diphosphate  (cytosol)
   Genes: PODO_RS29100 or PODO_RS17780

42. Phosphatidylserine syntase (n-C16:1), EC 2.7.8.8
   CDP-1,2-dihexadec-9-enoylglycerol + L-Serine -> CMP + H+ + Phosphatidylserine (dihexadec-9-enoyl, n-C16:1)  (cytosol)
   Genes: pssA

43. Phosphatidylserine decarboxylase (n-C16:1), EC 4.1.1.65
   H+ + Phosphatidylserine (dihexadec-9-enoyl, n-C16:1) -> CO2 + Phosphatidylethanolamine (dihexadec-9enoyl, n-C16:1)  (cytosol)

44. Acyl-(acyl carrier protein):phosphate acyltransferase (C18:0)
   H+ + Octadecanoyl-ACP (n-C18:0ACP) + Phosphate -> Acyl carrier protein + Octadecanoyl-phosphate (n-C18:0)  (cytosol)
   Genes: plsX

45. Acyl-phosphate:glycerol-3-phosphate acyltransferase (C18:0)
   Glycerol 3-phosphate + Octadecanoyl-phosphate (n-C18:0) -> 1-octadecanoyl-sn-glycerol 3-phosphate + H+ + Phosphate  (cytosol)
   Genes: plsY

46. 1-octadecanoyl-sn-glycerol 3-phosphate O-acyltransferase (n-C18:0), EC 2.3.1.51
   1-octadecanoyl-sn-glycerol 3-phosphate + Octadecanoyl-ACP (n-C18:0ACP) -> Acyl carrier protein + 1,2-dioctadecanoyl-sn-glycerol 3-phosphate  (cytosol)
   Genes: PODO_RS20190

47. CDP-diacylglycerol synthetase (n-C18:0), EC 2.7.7.41
   CTP + H+ + 1,2-dioctadecanoyl-sn-glycerol 3-phosphate -> CDP-1,2-dioctadecanoylglycerol + Diphosphate  (cytosol)
   Genes: PODO_RS29100 or PODO_RS17780

48. Phosphatidylserine syntase (n-C18:0), EC 2.7.8.8
   CDP-1,2-dioctadecanoylglycerol + L-Serine -> CMP + H+ + Phosphatidylserine (dioctadecanoyl, n-C18:0)  (cytosol)
   Genes: pssA

49. Phosphatidylserine decarboxylase (n-C18:0), EC 4.1.1.65
   H+ + Phosphatidylserine (dioctadecanoyl, n-C18:0) -> CO2 + Phosphatidylethanolamine (dioctadecanoyl, n-C18:0)  (cytosol)

50. Acyl-(acyl carrier protein):phosphate acyltransferase (C18:1)
   H+ + Cis-octadec-11-enoyl-[acyl-carrier protein] (n-C18:1) + Phosphate -> Acyl carrier protein + Octadecanoyl-phosphate (n-C18:1)  (cytosol)
   Genes: plsX

51. Acyl-phosphate:glycerol-3-phosphate acyltransferase (C18:1)
   Glycerol 3-phosphate + Octadecanoyl-phosphate (n-C18:1) -> 1-octadec-11-enoyl-sn-glycerol 3-phosphate + H+ + Phosphate  (cytosol)
   Genes: plsY

52. 1-octadec-7-enoyl-sn-glycerol 3-phosphate O-acyltransferase (n-C18:1), EC 2.3.1.51
   1-octadec-11-enoyl-sn-glycerol 3-phosphate + Cis-octadec-11-enoyl-[acyl-carrier protein] (n-C18:1) -> Acyl carrier protein + 1,2-dioctadec-11-enoyl-sn-glycerol 3-phosphate  (cytosol)
   Genes: PODO_RS20190

53. CDP-diacylglycerol synthetase (n-C18:1), EC 2.7.7.41
   CTP + H+ + 1,2-dioctadec-11-enoyl-sn-glycerol 3-phosphate -> CDP-1,2-dioctadec-11-enoylglycerol + Diphosphate  (cytosol)
   Genes: PODO_RS29100 or PODO_RS17780

54. Phosphatidylserine syntase (n-C18:1), EC 2.7.8.8
   CDP-1,2-dioctadec-11-enoylglycerol + L-Serine -> CMP + H+ + Phosphatidylserine (dioctadec-11-enoyl, n-C18:1)  (cytosol)
   Genes: pssA

55. Phosphatidylserine decarboxylase (n-C18:1), EC 4.1.1.65
   H+ + Phosphatidylserine (dioctadec-11-enoyl, n-C18:1) -> CO2 + Phosphatidylethanolamine (dioctadec-11-enoyl, n-C18:1)  (cytosol)

56. Phosphatidate phosphatase (n-C18:1)
   H2O + 1,2-dioctadec-11-enoyl-sn-glycerol 3-phosphate -> 1,2-Diacyl-sn-glycerol (dioctadec-11-enoyl, n-C18:1) + Phosphate  (cytosol)

57. Diacylglycerol kinase (n-C18:1)
   1,2-Diacyl-sn-glycerol (dioctadec-11-enoyl, n-C18:1) + ATP -> ADP + H+ + 1,2-dioctadec-11-enoyl-sn-glycerol 3-phosphate  (cytosol)
   Genes: PODO_RS03365 or PODO_RS22910

58. Aldose reductase (acetol)
   Acetol + H+ + NADH -> (R)-Propane-1,2-diol + NAD+  (cytosol)
   Genes: PODO_RS01135 or PODO_RS10445

59. Diacylglycerol kinase (n-C14:1)
   1,2-Diacyl-sn-glycerol (ditetradec-7-enoyl, n-C14:1) + ATP -> ADP + H+ + 1,2-ditetradec-7-enoyl-sn-glycerol 3-phosphate  (cytosol)
   Genes: PODO_RS03365 or PODO_RS22910

60. Diacylglycerol kinase (n-C16:1)
   1,2-Diacyl-sn-glycerol (dihexadec-9-enoyl, n-C16:1) + ATP -> ADP + H+ + 1,2-dihexadec-9-enoyl-sn-glycerol 3-phosphate  (cytosol)
   Genes: PODO_RS03365 or PODO_RS22910

61. Glycerophosphodiester phosphodiesterase (Glycerophosphoglycerol), EC 3.1.4.46
   Glycerophosphoglycerol + H2O -> Glycerol + Glycerol 3-phosphate + H+  (cytosol)
   Genes: PODO_RS09915 or WP_080742497.1

62. Glycerol-3-phosphate acyltransferase (C12:0), EC 2.3.1.15
   Dodecanoyl-ACP (n-C12:0ACP) + Glycerol 3-phosphate -> 1-dodecanoyl-sn-glycerol 3-phosphate + Acyl carrier protein  (cytosol)
   Genes: plsX

63. Glycerol-3-phosphate acyltransferase (C14:0), EC 2.3.1.15
   Glycerol 3-phosphate + Myristoyl-ACP (n-C14:0ACP) -> 1-tetradecanoyl-sn-glycerol 3-phosphate + Acyl carrier protein  (cytosol)
   Genes: plsX

64. Glycerol-3-phosphate acyltransferase (C16:0), EC 2.3.1.15
   Glycerol 3-phosphate + Palmitoyl-ACP (n-C16:0ACP) -> 1-hexadecanoyl-sn-glycerol 3-phosphate + Acyl carrier protein  (cytosol)
   Genes: plsY or plsX

65. Glycerol-3-phosphate acyltransferase (C16:1), EC 2.3.1.15
   Glycerol 3-phosphate + Cis-hexadec-9-enoyl-[acyl-carrier protein] (n-C16:1) -> 1-hexadec-9-enoyl-sn-glycerol 3-phosphate + Acyl carrier protein  (cytosol)
   Genes: plsY or plsX

66. Glycerol-3-phosphate acyltransferase (C18:0), EC 2.3.1.15
   Glycerol 3-phosphate + Octadecanoyl-ACP (n-C18:0ACP) -> 1-octadecanoyl-sn-glycerol 3-phosphate + Acyl carrier protein  (cytosol)
   Genes: plsY or plsX

67. Glycerol-3-phosphate acyltransferase (C18:1), EC 2.3.1.15
   Glycerol 3-phosphate + Cis-octadec-11-enoyl-[acyl-carrier protein] (n-C18:1) -> 1-octadec-11-enoyl-sn-glycerol 3-phosphate + Acyl carrier protein  (cytosol)
   Genes: plsY or plsX

68. Glycerol-3-phosphate dehydrogenase (NAD), EC 1.1.1.94
   Glycerol 3-phosphate + NAD+ <-> Dihydroxyacetone phosphate + H+ + NADH  (cytosol)
   Genes: PODO_RS20170 or PODO_RS23130

69. Lysophospholipase L2 (2-acylglycerophosphoethanolamine, n-C18:0), EC 3.1.1.5
   2-Acyl-sn-glycero-3-phosphoethanolamine (n-C18:0) + H2O -> Sn-Glycero-3-phosphoethanolamine + H+ + Octadecanoate (n-C18:0)  (cytosol)
   Genes: PODO_RS06085

70. Glycerophosphodiester phosphodiesterase (Glycerophosphoethanolamine), EC 3.1.4.46
   Sn-Glycero-3-phosphoethanolamine + H2O -> Ethanolamine + Glycerol 3-phosphate + H+  (cytosol)
   Genes: PODO_RS09915 or WP_080742497.1

71. 2-acyl-glycerophospho-glycerol acyltransferase (n-C18:0)
   2-Acyl-sn-glycero-3-phosphoglycerol (n-C18:0) + ATP + Octadecanoate (n-C18:0) -> AMP + Phosphatidylglycerol (dioctadecanoyl, n-C18:0) + Diphosphate  (cytosol)
   Genes: PODO_RS02895

72. Phosphatidate phosphatase (periplasmic, n-C14:1)
   H2O + 1,2-ditetradec-7-enoyl-sn-glycerol 3-phosphate -> 1,2-Diacyl-sn-glycerol (ditetradec-7-enoyl, n-C14:1) + Phosphate  (periplasm)

73. Phosphatidate phosphatase (periplasmic, n-C16:1)
   H2O + 1,2-dihexadec-9-enoyl-sn-glycerol 3-phosphate -> 1,2-Diacyl-sn-glycerol (dihexadec-9-enoyl, n-C16:1) + Phosphate  (periplasm)

74. Phosphatidylglycerol phosphate phosphatase (periplasm, n-C14:1)
   H2O + Phosphatidylglycerophosphate (ditetradec-7-enoyl, n-C14:1) -> Phosphatidylglycerol (ditetradec-7-enoyl, n-C14:1) + Phosphate  (periplasm)

75. Phospholipase A1 (phosphatidylglycerol, n-C14:1) (periplasm)
   H2O + Phosphatidylglycerol (ditetradec-7-enoyl, n-C14:1) -> 2-Acyl-sn-glycero-3-phosphoglycerol (n-C14:1) + H+ + Tetradecenoate (n-C14:1)  (periplasm)

76. Phospholipase A2 (phosphatidylglycerol, n-C14:1) (periplasm)
   H2O + Phosphatidylglycerol (ditetradec-7-enoyl, n-C14:1) -> 1-Acyl-sn-glycero-3-phosphoglycerol (n-C14:1) + H+ + Tetradecenoate (n-C14:1)  (periplasm)

77. Lysophospholipase L1 (2-acylglycerophosphoglycerol, n-C14:1) (periplasm)
   1-Acyl-sn-glycero-3-phosphoglycerol (n-C14:1) + H2O -> Glycerophosphoglycerol + H+ + Tetradecenoate (n-C14:1)  (periplasm)
   Genes: PODO_RS15400

78. Phospholipase A1 (phosphatidylethanolamine, n-C18:0) (periplasm), EC 3.1.1.32
   H2O + Phosphatidylethanolamine (dioctadecanoyl, n-C18:0) -> 2-Acyl-sn-glycero-3-phosphoethanolamine (n-C18:0) + H+ + Octadecanoate (n-C18:0)  (periplasm)

79. Phospholipase A1 (phosphatidylglycerol, n-C12:0) (periplasm)
   H2O + Phosphatidylglycerol (didodecanoyl, n-C12:0) -> 2-Acyl-sn-glycero-3-phosphoglycerol (n-C12:0) + Dodecanoate (n-C12:0) + H+  (periplasm)

80. Phospholipase A1 (phosphatidylglycerol, n-C14:0) (periplasm)
   H2O + Phosphatidylglycerol (ditetradecanoyl, n-C14:0) -> 2-Acyl-sn-glycero-3-phosphoglycerol (n-C14:0) + H+ + Tetradecanoate (n-C14:0)  (periplasm)

81. Phospholipase A1 (phosphatidylglycerol, n-C16:0) (periplasm)
   H2O + Phosphatidylglycerol (dihexadecanoyl, n-C16:0) -> 2-Acyl-sn-glycero-3-phosphoglycerol (n-C16:0) + H+ + Hexadecanoate (n-C16:0)  (periplasm)

82. Phospholipase A1 (phosphatidylglycerol, n-C16:1) (periplasm)
   H2O + Phosphatidylglycerol (dihexadec-9-enoyl, n-C16:1) -> 2-Acyl-sn-glycero-3-phosphoglycerol (n-C16:1) + H+ + Hexadecenoate (n-C16:1)  (periplasm)

83. Phospholipase A1 (phosphatidylglycerol, n-C18:0) (periplasm)
   H2O + Phosphatidylglycerol (dioctadecanoyl, n-C18:0) -> 2-Acyl-sn-glycero-3-phosphoglycerol (n-C18:0) + H+ + Octadecanoate (n-C18:0)  (periplasm)

84. Phospholipase A1 (phosphatidylglycerol, n-C18:1) (periplasm)
   H2O + Phosphatidylglycerol (dioctadec-11-enoyl, n-C18:1) -> 2-Acyl-sn-glycero-3-phosphoglycerol (n-C18:1) + H+ + Octadecenoate (n-C18:1)  (periplasm)

85. Phospholipase A2 (phosphatidate, n-C12:0) (periplasm), EC 3.1.1.4
   H2O + 1,2-didodecanoyl-sn-glycerol 3-phosphate -> 1-dodecanoyl-sn-glycerol 3-phosphate + Dodecanoate (n-C12:0) + H+  (periplasm)

86. Lysophospholipase L1 (2-acylglycerophosphotidate, n-C12:0) (periplasm), EC 3.1.1.5
   1-dodecanoyl-sn-glycerol 3-phosphate + H2O -> Dodecanoate (n-C12:0) + Glycerol 3-phosphate + H+  (periplasm)
   Genes: PODO_RS15400

87. Phospholipase A2 (phosphatidate, n-C14:0) (periplasm), EC 3.1.1.4
   H2O + 1,2-ditetradecanoyl-sn-glycerol 3-phosphate -> 1-tetradecanoyl-sn-glycerol 3-phosphate + H+ + Tetradecanoate (n-C14:0)  (periplasm)

88. Lysophospholipase L1 (2-acylglycerophosphotidate, n-C14:0) (periplasm), EC 3.1.1.5
   1-tetradecanoyl-sn-glycerol 3-phosphate + H2O -> Glycerol 3-phosphate + H+ + Tetradecanoate (n-C14:0)  (periplasm)
   Genes: PODO_RS15400

89. Phospholipase A2 (phosphatidate, n-C16:0) (periplasm), EC 3.1.1.4
   H2O + 1,2-dihexadecanoyl-sn-glycerol 3-phosphate -> 1-hexadecanoyl-sn-glycerol 3-phosphate + H+ + Hexadecanoate (n-C16:0)  (periplasm)

90. Lysophospholipase L1 (2-acylglycerophosphotidate, n-C16:0) (periplasm), EC 3.1.1.5
   1-hexadecanoyl-sn-glycerol 3-phosphate + H2O -> Glycerol 3-phosphate + H+ + Hexadecanoate (n-C16:0)  (periplasm)
   Genes: PODO_RS15400

91. Phospholipase A2 (phosphatidate, n-C16:1) (periplasm)
   H2O + 1,2-dihexadec-9-enoyl-sn-glycerol 3-phosphate -> 1-hexadec-9-enoyl-sn-glycerol 3-phosphate + H+ + Hexadecenoate (n-C16:1)  (periplasm)

92. Lysophospholipase L1 (2-acylglycerophosphotidate, n-C16:1) (periplasm)
   1-hexadec-9-enoyl-sn-glycerol 3-phosphate + H2O -> Glycerol 3-phosphate + H+ + Hexadecenoate (n-C16:1)  (periplasm)
   Genes: PODO_RS15400

93. Phospholipase A2 (phosphatidate, n-C18:0) (periplasm), EC 3.1.1.4
   H2O + 1,2-dioctadecanoyl-sn-glycerol 3-phosphate -> 1-octadecanoyl-sn-glycerol 3-phosphate + H+ + Octadecanoate (n-C18:0)  (periplasm)

94. Lysophospholipase L1 (2-acylglycerophosphotidate, n-C18:0) (periplasm), EC 3.1.1.5
   1-octadecanoyl-sn-glycerol 3-phosphate + H2O -> Glycerol 3-phosphate + H+ + Octadecanoate (n-C18:0)  (periplasm)
   Genes: PODO_RS15400

95. Phospholipase A2 (phosphatidate, n-C18:1) (periplasm)
   H2O + 1,2-dioctadec-11-enoyl-sn-glycerol 3-phosphate -> 1-octadec-11-enoyl-sn-glycerol 3-phosphate + H+ + Octadecenoate (n-C18:1)  (periplasm)

96. Lysophospholipase L1 (2-acylglycerophosphotidate, n-C18:1) (periplasm)
   1-octadec-11-enoyl-sn-glycerol 3-phosphate + H2O -> Glycerol 3-phosphate + H+ + Octadecenoate (n-C18:1)  (periplasm)
   Genes: PODO_RS15400

97. Phospholipase A2 (phosphatidylethanolamine, n-C12:0) (periplasm)
   H2O + Phosphatidylethanolamine (didodecanoyl, n-C12:0) -> 1-Acyl-sn-glycero-3-phosphoethanolamine (n-C12:0) + Dodecanoate (n-C12:0) + H+  (periplasm)

98. Lysophospholipase L1 (2-acylglycerophosphoethanolamine, n-C12:0) (periplasm)
   1-Acyl-sn-glycero-3-phosphoethanolamine (n-C12:0) + H2O -> Dodecanoate (n-C12:0) + Sn-Glycero-3-phosphoethanolamine + H+  (periplasm)
   Genes: PODO_RS15400

99. Phospholipase A2 (phosphatidylethanolamine, n-C14:0) (periplasm)
   H2O + Phosphatidylethanolamine (ditetradecanoyl, n-C14:0) -> 1-Acyl-sn-glycero-3-phosphoethanolamine (n-C14:0) + H+ + Tetradecanoate (n-C14:0)  (periplasm)

100. Lysophospholipase L1 (2-acylglycerophosphoethanolamine, n-C14:0) (periplasm)
   1-Acyl-sn-glycero-3-phosphoethanolamine (n-C14:0) + H2O -> Sn-Glycero-3-phosphoethanolamine + H+ + Tetradecanoate (n-C14:0)  (periplasm)
   Genes: PODO_RS15400

101. Phospholipase A2 (phosphatidylethanolamine, n-C14:1) (periplasm)
   H2O + Phosphatidylethanolamine (ditetradec-7-enoyl, n-C14:1) -> 1-Acyl-sn-glycero-3-phosphoethanolamine (n-C14:1) + H+ + Tetradecenoate (n-C14:1)  (periplasm)

102. Lysophospholipase L1 (2-acylglycerophosphoethanolamine, n-C14:1) (periplasm)
   1-Acyl-sn-glycero-3-phosphoethanolamine (n-C14:1) + H2O -> Sn-Glycero-3-phosphoethanolamine + H+ + Tetradecenoate (n-C14:1)  (periplasm)
   Genes: PODO_RS15400

103. Phospholipase A2 (phosphatidylethanolamine, n-C16:0) (periplasm)
   H2O + Phosphatidylethanolamine (dihexadecanoyl, n-C16:0) -> 1-Acyl-sn-glycero-3-phosphoethanolamine (n-C16:0) + H+ + Hexadecanoate (n-C16:0)  (periplasm)

104. Lysophospholipase L1 (2-acylglycerophosphoethanolamine, n-C16:0) (periplasm)
   1-Acyl-sn-glycero-3-phosphoethanolamine (n-C16:0) + H2O -> Sn-Glycero-3-phosphoethanolamine + H+ + Hexadecanoate (n-C16:0)  (periplasm)
   Genes: PODO_RS15400

105. Phospholipase A2 (phosphatidylethanolamine, n-C16:1) (periplasm)
   H2O + Phosphatidylethanolamine (dihexadec-9enoyl, n-C16:1) -> 1-Acyl-sn-glycero-3-phosphoethanolamine (n-C16:1) + H+ + Hexadecenoate (n-C16:1)  (periplasm)

106. Lysophospholipase L1 (2-acylglycerophosphoethanolamine, n-C16:1) (periplasm)
   1-Acyl-sn-glycero-3-phosphoethanolamine (n-C16:1) + H2O -> Sn-Glycero-3-phosphoethanolamine + H+ + Hexadecenoate (n-C16:1)  (periplasm)
   Genes: PODO_RS15400

107. Phospholipase A2 (phosphatidylethanolamine, n-C18:1) (periplasm)
   H2O + Phosphatidylethanolamine (dioctadec-11-enoyl, n-C18:1) -> 1-Acyl-sn-glycero-3-phosphoethanolamine (n-C18:1) + H+ + Octadecenoate (n-C18:1)  (periplasm)

108. Lysophospholipase L1 (2-acylglycerophosphoethanolamine, n-C18:1) (periplasm)
   1-Acyl-sn-glycero-3-phosphoethanolamine (n-C18:1) + H2O -> Sn-Glycero-3-phosphoethanolamine + H+ + Octadecenoate (n-C18:1)  (periplasm)
   Genes: PODO_RS15400

Subsystem: Glycerophospholipid metabolism